Pathway: Cell adhesion molecules - Dermochelys coriacea (leatherback sea turtle)
KEGG pathway dcc04514
Organism: Dermochelys coriacea (leatherback sea turtle) (Eukaryotes > Animals > Reptiles > Testudines)
The steps and any description are KEGG's general ones. This genome's genes are matched to them by orthology.
Class: Environmental Information Processing > Signaling molecules and interaction

## Interactions and regulation (reference wiring, genes placed by orthology)
* Key: -> activation, -| inhibition, => induced expression, =| repressed expression, --- binding, -+- dissociation, ..> indirect effect, -/- lost interaction, ... state change.
* CLDN5 group (CLDN5, CLDN1, CLDN16, 119844742 [CLDN], 119844745 [CLDN], 119852102 [CLDN], 119854993 [CLDN], 119856771 [CLDN], 119863000 [CLDN], 119863005 [CLDN]) --- CLDN5 group
* F11R --- F11R; the complex of ITGB2 + ITGAL
* NECTIN3 --- NECTIN1
* CD80 -> CD28; CTLA4/119853293 [CTLA4]; CD274
* 119842063 [ICOSLG] -> 119863523 [ICOS]; CD28; CTLA4/119853293 [CTLA4]
* VSIR -> IGSF11
* CD274 -> CD80
* 119842584 [MHC1] group (119842584 [MHC1], 119854513 [MHC1], 119854956 [MHC1], 119856331 [MHC1], 119856428 [MHC1]) -> CD8A/CD8B
* F11R --- JAM2; JAM3
* JAM3 --- JAM2; JAM3
* JAM2 --- JAM2; JAM3
* ESAM --- ESAM
* CDH5 --- CDH5
* JAM3 --- the complex of ITGB2 + 119856494 [ITGAM]
* CDH2 -> CDH2
* L1CAM --- NCAM2/NCAM1; L1CAM
* NCAM2/NCAM1 --- NCAM2/NCAM1
* CADM1 --- CADM1
* NEGR1 --- NEGR1
* NFASC --- the complex of CNTNAP1 + CNTN1
* CNTN2 --- the complex of CNTNAP2 + CNTN2
* NECTIN1 -> NECTIN1
* 119841373 [CDH1] -> 119841373 [CDH1]
* 119842595 [MHC2] group (119842595 [MHC2], 119842598 [MHC2], 119842603 [MHC2], 119842606 [MHC2], 119842617 [MHC2], 119842686 [MHC2], 119860656 [MHC2]) -> CD4
* NECTIN2 -> CD226; TIGIT
* NECTIN3 -> TIGIT
* PECAM1 --- PECAM1
* CD99L2/119845380 [CD99] --- CD99L2/119845380 [CD99]
* the complex of ITGA9 + ITGB1 -> VCAM1
* VCAM1 --- the complex of ITGB7 + ITGA4
* JAM2 --- the complex of ITGB1 + ITGA4
* the complex of ITGB1 + ITGA4 -> VCAM1
* LRRC4C -> NTNG1
* LRRC4 -> NTNG2
* LRRC4B -> PTPRF
* MPZ --- MPZ
* MAG --- MAG
* 119841373 [CDH1] --- 119841373 [CDH1]
* CDH2 --- CDH2
* ALCAM --- CD6
* CD28 -> CD80
* JAM3 --- the complex of ITGB2 + 119856494 [ITGAM]
* SELE/119860311 [SELP] --- SELPLG
* SELPLG -> SELE/119860311 [SELP]
* MADCAM1 --- the complex of ITGB7 + ITGA4
* NRXN1/NRXN3/NRXN2 -> NLGN4X group (NLGN4X, NLGN2, NLGN3, NLGN1)
* PTPRS --- SLITRK1 group (SLITRK1, SLITRK2, SLITRK5, SLITRK6)
* PTPRD --- SLITRK3
* NECTIN2 --- NECTIN3
* the complex of ITGB2 + ITGAL -> CD226
* PECAM1 -> PECAM1
* CNTN1 -> NRCAM
* NCAM2/NCAM1 -> NCAM2/NCAM1
* CADM3 --- CADM3
* PTPRM --- PTPRM
* NFASC --- the complex of CNTNAP1 + CNTN1
* 119841187 [CDH3] --- 119841187 [CDH3]
* PTPRC --- 119848157 [CD22]
* JAML --- CXADR
* L1CAM -> L1CAM
* CNTN2 --- CNTN2; L1CAM
* CNTN2 --- the complex of CNTNAP2 + CNTN2
* CDH4 -> CDH4
* CDH15 --- CDH15

## Genes
* CD40 (119841917): tumor necrosis factor receptor superfamily member 5 [K03160]
* CD80 (119850188): CD80 antigen [K05412]
* 119841373: B-cadherin isoform X3 [K05689]
* PTPRM (119851282): receptor-type tyrosine-protein phosphatase mu isoform X1 [K05693; EC 3.1.3.48]
* PTPRF (119859942): receptor-type tyrosine-protein phosphatase F isoform X1 [K05695; EC 3.1.3.48]
* ITGAL (119856495): integrin alpha L [K05718]
* ITGB1 (119850759): integrin beta 1 [K05719]
* NECTIN1 (119846607): nectin-1 [K06081]
* CLDN5 (119843485): claudin-5 [K06087]
* 119844742: claudin-3-like [K06087]
* 119844745: claudin-4-like [K06087]
* 119852102: LOW QUALITY PROTEIN: claudin-34-like [K06087]
* 119854993: claudin-22-like [K06087]
* 119856771: claudin-4-like [K06087]
* CLDN1 (119861434): claudin-1 [K06087]
* CLDN16 (119861716): claudin-16 isoform X1 [K06087]
* 119863000: claudin-8-like [K06087]
* 119863005: claudin-8-like [K06087]
* F11R (119847762): junctional adhesion molecule 1 [K06089]
* SDC1 (119852467): syndecan 1 [K06257]
* 119846736: T-cell surface glycoprotein CD2 [K06449]
* CD4 (119845987): T-cell surface glycoprotein CD4 [K06454]
* CD6 (119857370): T-cell surface glycoprotein CD6 [K06456]
* CD8A (119855316): T-cell surface glycoprotein CD8 alpha chain [K06458]
* CD8B (119854912): T-cell surface glycoprotein CD8 beta chain [K06459]
* 119856494: integrin alpha M [K06461]
* ITGB2 (119863434): integrin beta 2 [K06464]
* 119848157: CD22 antigen [K06467]
* CD28 (119863490): CD28 antigen [K06470]
* PECAM1 (119843013): platelet/endothelial cell adhesion molecule [K06471]
* CD34 (119846551): CD34 antigen [K06474]
* PTPRC (119860690): receptor-type tyrosine-protein phosphatase C isoform X2 [K06478; EC 3.1.3.48]
* ITGA4 (119863299): integrin alpha 4 [K06483]
* ITGA6 (119863666): integrin alpha 6 [K06485]
* ITGAV (119863804): integrin alpha V [K06487]
* NCAM2 (119846208): neural cell adhesion molecule [K06491]
* NCAM1 (119846655): neural cell adhesion molecule [K06491]
* 119860311: selectin, platelet [K06496]
* SELE (119860677): selectin, platelet [K06496]
* 119845380: CD99 antigen [K06520]
* CD99L2 (119861815): CD99 antigen [K06520]
* VCAM1 (119859725): vascular cell adhesion molecule 1 [K06527]
* NECTIN2 (119847619): nectin-2 isoform X3 [K06531]
* CDH5 (119841206): cadherin 5, type 2, VE-cadherin [K06533]
* 119853293: cytotoxic T-lymphocyte-associated protein 4 [K06538]
* CTLA4 (119863609): cytotoxic T-lymphocyte-associated protein 4 [K06538]
* SELPLG (119843709): selectin P ligand [K06544]
* ALCAM (119843705): activated leukocyte cell adhesion molecule [K06547]
* SIGLEC1 (119855111): sialoadhesin [K06548]
* L1CAM (119847055): L1 cell adhesion molecule [K06550]
* CD226 (119851724): CD226 antigen [K06567]
* ITGA8 (119851893): integrin alpha 8 [K06584]
* ITGA9 (119852139): integrin alpha 9 [K06585]
* ITGB7 (119845702): integrin beta 7 [K06590]
* ITGB8 (119851928): integrin beta 8 [K06591]
* NECTIN3 (119849750): poliovirus receptor-related protein 3 [K06592]
* 119856054: programmed cell death 1 ligand 2 [K06708]
* 119842063: inducible T-cell co-stimulator ligand [K06710]
* 119863523: inducible T-cell co-stimulator [K06713]
* JAM2 (119847221): junctional adhesion molecule 2 [K06735]
* CDH2 (119851823): cadherin-2 isoform X1 [K06736]
* CD274 (119856145): programmed cell death 1 ligand 1 [K06745]
* CD276 (119863021): immune costimulatory protein B7-H3 [K06746]
* VTCN1 (119850009): immune costimulatory protein B7-H4 [K06747]
* 119842584: MHC class I antigen [K06751]
* 119854513: MHC class I antigen [K06751]
* 119854956: MHC class I antigen [K06751]
* 119856331: MHC class I antigen [K06751]
* 119856428: MHC class I antigen [K06751]
* 119842595: MHC class II antigen [K06752]
* 119842598: MHC class II antigen [K06752]
* 119842603: MHC class II antigen [K06752]
* 119842606: MHC class II antigen [K06752]
* 119842617: MHC class II antigen [K06752]
* 119842686: MHC class II antigen [K06752]
* 119860656: MHC class II antigen [K06752]
* NRCAM (119853031): neuronal cell adhesion molecule [K06756]
* NFASC (119846331): neurofascin [K06757]
* CNTN1 (119843680): contactin 1 [K06759]
* CNTN2 (119846332): contactin 2 [K06760]
* NEO1 (119862579): neogenin [K06766]
* MPZ (119847800): myelin protein zero [K06770]
* MAG (119848122): myelin associated glycoprotein [K06771]
* NEGR1 (119860205): neuronal growth regulator 1 [K06775]
* PTPRD (119855547): receptor-type tyrosine-protein phosphatase delta isoform X1 [K06777; EC 3.1.3.48]
* PTPRS (119848243): receptor-type tyrosine-protein phosphatase S isoform X2 [K06778; EC 3.1.3.48]
* MADCAM1 (119848182): mucosal vascular addressin cell adhesion molecule 1 [K06779]
* CADM3 (119847620): cell adhesion molecule 3 [K06780]
* CADM1 (119846782): cell adhesion molecule 1 [K06781]
* JAM3 (119846803): junctional adhesion molecule 3 [K06785]
* ESAM (119846718): endothelial cell adhesion molecule [K06787]
* CXADR (119850067): coxsackievirus and adenovirus receptor [K06788]
* IGSF11 (119856997): immunoglobulin superfamily, member 11 [K06791]
* VCAN (119855923): versican core protein [K06793]
* 119841187: cadherin 3, type 1, P-cadherin [K06796]
* CDH4 (119842320): cadherin 4, type 1, R-cadherin [K06797]
* CDH15 (119841379): cadherin 15, M-cadherin [K06809]
* GLG1 (119841412): Golgi apparatus protein 1 [K06816]
* NRXN1 (119853068): neurexin [K07377]
* NRXN3 (119857189): neurexin [K07377]
* NRXN2 (119858911): neurexin [K07377]
* NLGN4X (119847107): neuroligin [K07378]
* NLGN2 (119849447): neuroligin [K07378]
* NLGN3 (119861197): neuroligin [K07378]
* NLGN1 (119861779): neuroligin [K07378]
* CNTNAP1 (119849137): contactin associated protein 1 [K07379]
* CNTNAP2 (119851390): contactin associated protein-like 2 [K07380]
* NTNG1 (119860732): netrin-G1 [K07522]
* LRRC4C (119858022): netrin-G1 ligand [K07523]
* SDC3 (119845560): syndecan 3 [K16337]
* SDC4 (119842148): syndecan 4 [K16338]
* TIGIT (119849968): T-cell immunoreceptor with Ig and ITIM domains [K16350]
* LRRC4 (119844057): netrin-G2 ligand [K16351]
* NTNG2 (119844416): netrin-G2 [K16359]
* LRRC4B (119847187): netrin-G3 ligand [K16360]
* VSIR (119858253): V-type immunoglobulin domain-containing suppressor of T-cell activation [K23268]
* SLITRK1 (119850012): SLIT and NTRK-like protein 1 [K25832]
* SLITRK2 (119861932): SLIT and NTRK-like protein 2 [K25833]
* SLITRK3 (119861550): SLIT and NTRK-like protein 3 [K25834]
* SLITRK5 (119863452): SLIT and NTRK-like protein 5 [K25836]
* SLITRK6 (119863184): SLIT and NTRK-like protein 6 [K25837]
* JAML (119846763): junctional adhesion molecule-like [K28137]
